Type IV secretion system in Porphyromonas gingivalis W83

Genome GCF_000007585.1 (Bacteroidota); 2 of 18 orthologous groups present.

- VirB4, Type IV secretion system ATPase VirB4 (COG3451): PG_RS06515 (WP_005874655.1, 841 aa)
- VirD4, Type IV secretion/DNA transfer system ATPase VirD4/TraG/TraD (COG3505): PG_RS06560 (WP_005874569.1, 669 aa)
Not found in this genome: VirB1 (COG6031), VirB2 (COG3838), VirB3 (COG3702), VirB5 (COG6032), VirB6 (COG3704), VirB7 (COG6033), VirB8 (COG3736), VirB9 (COG3504), VirB10 (COG2948), VirB11 (COG0630), VirD2 (COG3843), VirJ (COG3946), TraF (COG4959), TrbD (COG5268), TrbF (COG3701), TrbL (COG3846)
